Organism: Clostridium putrefaciens. Proteins placed by automatic annotation (unreviewed entries).

Sub-pathway: CTP from cytidine
Step 1 of 3: uridine/cytidine kinase (EC 2.7.1.48). Genes: udk_2 (NCTC9836_01685, A0A381J8A4)
  cytidine + ATP = CMP + ADP + H(+) [RHEA:24674]
  uridine + ATP = UMP + ADP + H(+) [RHEA:16825]

Pathway: CTP biosynthesis via salvage pathway (pyrimidine metabolism) in Clostridium putrefaciens.
